# l(1)G0320
Organism: Drosophila melanogaster

Ligands in cell-cell communication lists:
- CG1299: listed by FlyPhoneDB2; other; low rank; prediction